One subsystem of 1307443.5 (emmamglass/Bacterial_Pathogens_GENRE_Database), a genome-scale metabolic model of Fusobacterium hwasookii ChDC F206: 12 reactions and 10 genes.
The model file names no subsystems; reactions are grouped by the subsystem or pathway that their identifiers have in BiGG, VMH, KEGG or MetaCyc, so a group may be only a fragment of its pathway.
Identifiers like cji:CJSA_0687 are KEGG genes, often of other species, which seem to stand in for this genome's matching genes.

1. CAAX protease, EC 3.4.22.-, 3.4.24.84
   S-Farnesyl protein + H2O <=> Peptide + Protein C-terminal S-farnesyl-L-cysteine  (cytosol)
   Genes: cji:CJSA_0687

2. (E)-4-hydroxy-3-methylbut-2-en-1-yl-diphosphate:oxidized ferredoxin, EC 1.17.7.1
   2-C-methyl-D-erythritol2-4-cyclodiphosphate + 2 H+ + 2 Reducedferredoxin <=> 1-Hydroxy-2-methyl-2-butenyl 4-diphosphate + H2O + 2 Oxidizedferredoxin  (cytosol)
   Genes: fhw:RN87_05420

3. (E)-4-hydroxy-3-methylbut-2-en-1-yl diphosphate reductase, EC 1.17.1.2
   NADH + H+ + 1-Hydroxy-2-methyl-2-butenyl 4-diphosphate => DMAPP + H2O + NAD  (cytosol)
   Genes: fus:HMPREF0409_02068

4. (2E,6E)-farnesyl diphosphate synthetase, EC 2.5.1.1
   Isopentenyldiphosphate + DMAPP => PPi + H+ + Geranyldiphosphate  (cytosol)
   Genes: fhw:RN87_10695

5. (2E,6E)-farnesyl diphosphate synthase, EC 2.5.1.10
   Geranyldiphosphate + Isopentenyldiphosphate => PPi + H+ + Farnesyldiphosphate  (cytosol)
   Genes: fhw:RN87_10695

6. Heppp Synthase, EC 2.5.1.30
   Farnesyldiphosphate + 4 Isopentenyldiphosphate => all-trans-Heptaprenyl diphosphate + 4 PPi + 4 H+  (cytosol)
   Genes: fhw:RN87_09915 or sth:STH903

7. Trans,Trans-Farnesyl-Diphosphate:Isopentenyl-Diphosphate Farnesyltranstransferase, EC 2.5.1.29
   Isopentenyldiphosphate + Farnesyldiphosphate => Geranylgeranyl diphosphate + PPi + H+  (cytosol)
   Genes: fhw:RN87_10695

8. (E)-4-hydroxy-3-methylbut-2-en-1-yl diphosphate reductase, EC 1.17.1.2
   NADPH + H+ + 1-Hydroxy-2-methyl-2-butenyl 4-diphosphate => Isopentenyldiphosphate + H2O + NADP  (cytosol)
   Genes: fus:HMPREF0409_02068

9. Di-Trans,Poly-Cis-Decaprenyl-Diphosphate:Isopentenyl-Diphosphate, EC 2.5.1.31
   trans,trans,cis-Geranylgeranyl diphosphate + 7 Isopentenyldiphosphate => Bactoprenyl diphosphate + 7 PPi + 7 H+  (cytosol)
   Genes: fhw:RN87_10690

10. 2-C-methyl-D-erythritol 2,4-cyclodiphosphate synthase, EC 4.6.1.12
   CMP + 2-C-methyl-D-erythritol2-4-cyclodiphosphate => 2-phospho-4--cytidine5-diphospho-2-C-methyl-D-erythritol  (cytosol)
   Genes: fnu:FN1788

11. Cdp-Me Kinase, EC 2.7.1.148
   ATP + 4--cytidine5-diphospho-2-C-methyl-D-erythritol <=> ADP + H+ + 2-phospho-4--cytidine5-diphospho-2-C-methyl-D-erythritol  (cytosol)
   Genes: fhw:RN87_02135

12. 1-Deoxy-D-xylulose-5-phosphate isomeroreductase, EC 1.1.1.267
   2-C-methyl-D-erythritol4-phosphate + NADP <=> 1-deoxy-D-xylulose5-phosphate + NADPH + H+  (cytosol)
   Genes: fhw:RN87_10680

Genes: cji:CJSA_0687, fhw:RN87_05420, fus:HMPREF0409_02068, fnu:FN1788, fhw:RN87_09915, sth:STH903, fhw:RN87_10690, fhw:RN87_10695, fhw:RN87_10680, fhw:RN87_02135

Subsystem: Terpenoid backbone biosynthesis